A KEGG organism pathway
Organism: Miscanthus floridulus (Eukaryotes > Plants > Monocots > Grass family)
The steps and any description are KEGG's general ones. This genome's genes are matched to them by orthology.

## Reaction sequence 1 (genes listed for only part of it)
Step 1: Campesterol => 22alpha-Hydroxy-campesterol. Campesterol + Oxygen + [Reduced NADPH---hemoprotein reductase] <=> 22alpha-Hydroxy-campesterol + [Oxidized NADPH---hemoprotein reductase] + H2O (R07445, EC 1.14.14.178). Catalysed by steroid 22S-hydroxylase: 136549077, 136549421; steroid 22S-hydroxylase: 136463684, 136470206, 136474024, 136493771, 136494356, 136496856.
Step 2: 22alpha-Hydroxy-campesterol => (22S)-22-Hydroxycampest-4-en-3-one. 22alpha-Hydroxy-campesterol + [Reduced NADPH---hemoprotein reductase] + Oxygen <=> (22S)-22-Hydroxycampest-4-en-3-one + [Oxidized NADPH---hemoprotein reductase] + 2 H2O (R07446, EC 1.14.19.79). Catalysed by 3beta,22alpha-dihydroxysteroid 3-dehydrogenase: 136481207, 136481435, 136487671.
Step 3: (22S)-22-Hydroxycampest-4-en-3-one => 22alpha-Hydroxy-5alpha-campestan-3-one. (22S)-22-Hydroxycampest-4-en-3-one + NADPH + H+ <=> 22alpha-Hydroxy-5alpha-campestan-3-one + NADP+ (R07447, EC 1.3.1.22). Catalysed by steroid 5-alpha-reductase: 136453549, 136459434.
Step 4: 22alpha-Hydroxy-5alpha-campestan-3-one => 3-Dehydro-6-deoxoteasterone. Reaction R07791. No gene is listed for this step.
Step 5: 3-Dehydro-6-deoxoteasterone <=> 6-Deoxotyphasterol. Reaction R07473. No gene is listed for this step.
Step 6: 6-Deoxotyphasterol => 6-Deoxocastasterone. 6-Deoxotyphasterol + NADPH + H+ + Oxygen <=> 6-Deoxocastasterone + NADP+ + H2O (R07474, EC 1.14.-.-). Catalysed by typhasterol/6-deoxotyphasterol 2alpha-hydroxylase: 136473141, 136473144, 136546311, 136551866.
Step 7: 6-Deoxocastasterone => 6alpha-Hydroxycastasterone. 6-Deoxocastasterone + Oxygen + [Reduced NADPH---hemoprotein reductase] <=> 6alpha-Hydroxycastasterone + H2O + [Oxidized NADPH---hemoprotein reductase] (R07450, EC 1.14.14.179). Catalysed by brassinosteroid 6-oxygenase: 136520504, 136523016, 136523027, 136531007.
Step 8: 6alpha-Hydroxycastasterone => Castasterone. 6alpha-Hydroxycastasterone + Oxygen + [Reduced NADPH---hemoprotein reductase] <=> Castasterone + 2 H2O + [Oxidized NADPH---hemoprotein reductase] (R07451, EC 1.14.14.179). Catalysed by brassinosteroid 6-oxygenase: 136520504, 136523016, 136523027, 136531007.

## Further reactions
- Campest-4-en-3-one => 5alpha-Campestan-3-one. Campest-4-en-3-one + NADPH + H+ <=> 5alpha-Campestan-3-one + NADP+ (R07429, EC 1.3.1.22). Catalysed by steroid 5-alpha-reductase: 136453549, 136459434.
- 5alpha-Campestan-3-one => 22alpha-Hydroxy-5alpha-campestan-3-one. 5alpha-Campestan-3-one + Oxygen + [Reduced NADPH---hemoprotein reductase] <=> 22alpha-Hydroxy-5alpha-campestan-3-one + [Oxidized NADPH---hemoprotein reductase] + H2O (R07453, EC 1.14.14.178). Catalysed by steroid 22S-hydroxylase: 136549077, 136549421; steroid 22S-hydroxylase: 136463684, 136470206, 136474024, 136493771, 136494356, 136496856.
- 3-Dehydro-6-deoxoteasterone => 3-Dehydroteasterone. 3-Dehydro-6-deoxoteasterone + 2 Oxygen + 2 [Reduced NADPH---hemoprotein reductase] <=> 3-Dehydroteasterone + 3 H2O + 2 [Oxidized NADPH---hemoprotein reductase] (R07457, EC 1.14.14.179). Catalysed by brassinosteroid 6-oxygenase: 136520504, 136523016, 136523027, 136531007.
- Typhasterol => Castasterone. Typhasterol + NADPH + H+ + Oxygen <=> Castasterone + NADP+ + H2O (R07470, EC 1.14.-.-). Catalysed by typhasterol/6-deoxotyphasterol 2alpha-hydroxylase: 136473141, 136473144, 136546311, 136551866.
- Brassinolide <=> 26-Hydroxybrassinolide (R09762, EC 1.14.-.-). Catalysed by PHYB activation tagged suppressor 1: 136529018, 136547384.
- Castasterone <=> 26-Hydroxycastasterone (R09761, EC 1.14.-.-). Catalysed by PHYB activation tagged suppressor 1: 136529018, 136547384.
- 6-Deoxoteasterone => Teasterone. 6-Deoxoteasterone + 2 Oxygen + 2 [Reduced NADPH---hemoprotein reductase] <=> Teasterone + 3 H2O + 2 [Oxidized NADPH---hemoprotein reductase] (R07455, EC 1.14.14.179). Catalysed by brassinosteroid 6-oxygenase: 136520504, 136523016, 136523027, 136531007.
- 6-Deoxoteasterone <=> 3-Dehydro-6-deoxoteasterone. 6-Deoxoteasterone + [Reduced NADPH---hemoprotein reductase] + Oxygen <=> 3-Dehydro-6-deoxoteasterone + [Oxidized NADPH---hemoprotein reductase] + 2 H2O (R12965, EC 1.14.19.79). Catalysed by 3beta,22alpha-dihydroxysteroid 3-dehydrogenase: 136481207, 136481435, 136487671.
- 6-Deoxotyphasterol => Typhasterol. 6-Deoxotyphasterol + 2 Oxygen + 2 [Reduced NADPH---hemoprotein reductase] <=> Typhasterol + 3 H2O + 2 [Oxidized NADPH---hemoprotein reductase] (R07458, EC 1.14.14.179). Catalysed by brassinosteroid 6-oxygenase: 136520504, 136523016, 136523027, 136531007.
- Campestanol => 6-Deoxocathasterone. Campestanol + Oxygen + [Reduced NADPH---hemoprotein reductase] <=> 6-Deoxocathasterone + [Oxidized NADPH---hemoprotein reductase] + H2O (R07454, EC 1.14.14.178). Catalysed by steroid 22S-hydroxylase: 136549077, 136549421; steroid 22S-hydroxylase: 136463684, 136470206, 136474024, 136493771, 136494356, 136496856.
- 6-Oxocampestanol => Cathasterone. 6-Oxocampestanol + Oxygen + NADPH <=> Cathasterone + NADP+ + H2O (R07430, EC 1.14.13.-). Catalysed by steroid 22S-hydroxylase: 136549077, 136549421.
- Campest-4-en-3-one => (22S)-22-Hydroxycampest-4-en-3-one. Campest-4-en-3-one + Oxygen + [Reduced NADPH---hemoprotein reductase] <=> (22S)-22-Hydroxycampest-4-en-3-one + [Oxidized NADPH---hemoprotein reductase] + H2O (R07452, EC 1.14.14.178). Catalysed by steroid 22S-hydroxylase: 136549077, 136549421; steroid 22S-hydroxylase: 136463684, 136470206, 136474024, 136493771, 136494356, 136496856.

This pathway is Brassinosteroid biosynthesis - Miscanthus floridulus.
KEGG pathway mflo00905
Class: Metabolism > Metabolism of terpenoids and polyketides
